L-homocysteine biosynthesis in Parabacteroides gordonii MS-1 = DSM 23371

Class: Amino-acid biosynthesis. Proteins placed by automatic annotation (unreviewed entries).

Sub-pathway: L-homocysteine from S-adenosyl-L-homocysteine
Step 1 of 1: adenosylhomocysteinase (EC 3.13.2.1). Genes: ahcY (HMPREF1536_01575, A0A0F5JLL5)
  S-adenosyl-L-homocysteine + H2O = L-homocysteine + adenosine [RHEA:21708]
